One subsystem of AGORA2 Paracoccus yeei ATCC BAA 599, a genome-scale metabolic model of Paracoccus yeei ATCC BAA 599, version 2.01: 9 reactions and 15 genes.
Reactions are grouped by the subsystem they have in other AGORA2 strains.

1. Phosphoacetylglucosamine Mutase, EC 5.4.2.3
   N-acetyl-D-glucosamine 6-phosphate(2-) <-> N-Acetyl-D-glucosamine 1-phosphate  (cytoplasm)
   Genes: g.242186.CDS.258

2. UDP-N-Acetylglucosamine Diphosphorylase, EC 2.7.7.23
   N-Acetyl-D-glucosamine 1-phosphate + H+ + UTP -> Diphosphate + UDP-N-acetyl-alpha-D-glucosamine(2-)  (cytoplasm)
   Genes: (g.242186.CDS.776 and g.242186.CDS.776) or g.242186.CDS.260

3. UDP-N-Acetylglucosamine 4-Epimerase, EC 5.1.3.7
   UDP-N-acetyl-alpha-D-glucosamine(2-) <-> UDP-N-acetyl-D-galactosamine(2-)  (cytoplasm)
   Genes: g.242186.CDS.3008 or g.242186.CDS.1879 or g.242186.CDS.3397 or g.242186.CDS.2092 or g.242186.CDS.3899

4. UDP-N-acetylglucosamine acyltransferase, EC 2.3.1.129
   (R)-3-Hydroxytetradecanoyl-[acyl-carrier protein] + UDP-N-acetyl-alpha-D-glucosamine(2-) <-> acyl carrier protein + UDP-3-O-(3-hydroxytetradecanoyl)-N-acetylglucosamine  (cytoplasm)
   Genes: g.242186.CDS.3559

5. UDP-N-acetylglucosamine 1-carboxyvinyltransferase (EC 2.5.1.7)
   Phosphoenolpyruvate + UDP-N-acetyl-alpha-D-glucosamine(2-) <-> phosphate + UDP-N-acetyl-3-O-(1-carboxyvinyl)-D-glucosamine  (cytoplasm)
   Genes: g.242186.CDS.4161

6. N-Acetylglucosamine-6-Phosphate Deacetylase, EC 3.5.1.25
   N-acetyl-D-glucosamine 6-phosphate(2-) + H2O -> Acetate + D-Glucosamine 6-phosphate  (cytoplasm)
   Genes: g.242186.CDS.1889

7. CDPglucose 4,6-hydro-lyase, EC 4.2.1.45
   CDPglucose -> CDP-4-dehydro-6-deoxy-D-glucose + H2O  (cytoplasm)
   Genes: g.242186.CDS.4106 or g.242186.CDS.2203

8. Glutamine-Fructose-6-Phosphate Transaminase, EC 2.6.1.16
   D-Fructose 6-phosphate + L-glutamine -> D-Glucosamine 6-phosphate + L-glutamate  (cytoplasm)
   Genes: g.242186.CDS.357

9. UDPgalactopyranose mutase, EC 5.4.99.9
   UDP-D-galactose(2-) -> UDP-D-galacto-1,4-furanose  (cytoplasm)
   Genes: g.242186.CDS.2834

Genes: g.242186.CDS.258, g.242186.CDS.1889, g.242186.CDS.4106, g.242186.CDS.2203, g.242186.CDS.357, g.242186.CDS.3008, g.242186.CDS.1879, g.242186.CDS.3397, g.242186.CDS.2092, g.242186.CDS.3899, g.242186.CDS.3559, g.242186.CDS.4161, g.242186.CDS.776, g.242186.CDS.260, g.242186.CDS.2834

Subsystem: Aminosugar metabolism